Organism: Alienimonas californiensis. Proteins placed by automatic annotation (unreviewed entries).

Member: glucose-1-phosphate adenylyltransferase (EC 2.7.7.27). Genes: glgC_2 (CA12_26390, A0A517PAZ2)
  alpha-D-glucose 1-phosphate + ATP + H(+) = ADP-alpha-D-glucose + diphosphate [RHEA:12120]
Member: starch synthase (EC 2.4.1.21). Genes: glgA_1 (CA12_01130, A0A517P3V7)
  [(1->4)-alpha-D-glucosyl](n) + ADP-alpha-D-glucose = [(1->4)-alpha-D-glucosyl](n+1) + ADP + H(+) [RHEA:18189]
Other members. Genes: glgC_1 (CA12_14780, A0A517P7Q8), glgB (CA12_43260, A0A517PFP9)

Pathway: glycogen biosynthesis (glycan biosynthesis) in Alienimonas californiensis.
